Organism: Pedobacter jejuensis. Proteins placed by automatic annotation (unreviewed entries).

Sub-pathway: acetyl-CoA from acetate
Step 1 of 2: acetate kinase (EC 2.7.2.1). Genes: ackA (D7004_04780, A0A3N0BZP0), ackA (D7004_02085, A0A3N0C2T4)
  acetate + ATP = acetyl phosphate + ADP [RHEA:11352]
Step 2 of 2: phosphate acetyltransferase (EC 2.3.1.8). Genes: D7004_04785 (A0A3N0C0Z1)
  acetyl-CoA + phosphate = acetyl phosphate + CoA [RHEA:19521]

Pathway: acetyl-CoA biosynthesis (metabolic intermediate biosynthesis) in Pedobacter jejuensis.
